Organism: Pseudolactococcus plantarum. Proteins placed by automatic annotation (unreviewed entries).

Sub-pathway: nicotinate D-ribonucleotide from nicotinate
Step 1 of 1: nicotinate phosphoribosyltransferase (EC 6.3.4.21). Genes: RU87_GL001426 (A0A2A5S0E2)
  5-phospho-alpha-D-ribose 1-diphosphate + nicotinate + ATP + H2O = nicotinate beta-D-ribonucleotide + ADP + phosphate + diphosphate [RHEA:36163]

Sub-pathway: deamido-NAD(+) from nicotinate D-ribonucleotide
Step 1 of 1: nicotinate-nucleotide adenylyltransferase (EC 2.7.7.18). Genes: RU87_GL001428 (A0A2A5S0N2), nadD (RU87_GL000092, A0A2A5S445)
  nicotinate beta-D-ribonucleotide + ATP + H(+) = deamido-NAD(+) + diphosphate [RHEA:22860]

Sub-pathway: NAD(+) from deamido-NAD(+) (ammonia route)
Step 1 of 1: NAD(+) synthase (EC 6.3.1.5). Genes: nadE (RU87_GL001427, A0A2A5S0D9)
  deamido-NAD(+) + NH4(+) + ATP = AMP + diphosphate + NAD(+) + H(+) [RHEA:21188]

Pathway: NAD(+) biosynthesis (cofactor biosynthesis) in Pseudolactococcus plantarum.
